L-phenylalanine biosynthesis in Polaribacter reichenbachii

Class: Amino-acid biosynthesis. Proteins placed by automatic annotation (unreviewed entries).

Sub-pathway: phenylpyruvate from prephenate
Step 1 of 1: prephenate dehydratase (EC 4.2.1.51). Genes: LPB301_00610 (A0A1B8U7J9)
  prephenate + H(+) = 3-phenylpyruvate + CO2 + H2O [RHEA:21648]
